Pathway: C5-Branched dibasic acid metabolism - Pseudomonas nunensis
KEGG pathway pnb00660
Organism: Pseudomonas nunensis (Prokaryotes > Bacteria > other Gammaproteobacteria > Pseudomonas)
The steps and any description are KEGG's general ones. This genome's genes are matched to them by orthology.
Only part of this genome's gene assignments is listed here.
Class: Metabolism > Carbohydrate metabolism

## Isoleucine biosynthesis, pyruvate => 2-oxobutanoate (module M00535, partly present)
1) Pyruvate => (R)-2-Methylmalate. Reaction R07399.
2) (R)-2-Methylmalate <=> 2-Methylmaleate. (R)-2-Methylmalate <=> 2-Methylmaleate + H2O (R03896, EC 4.2.1.35). Catalysed by 3-isopropylmalate/(R)-2-methylmalate dehydratase large subunit: leuC (NK667_16790); 3-isopropylmalate/(R)-2-methylmalate dehydratase small subunit: leuD (NK667_05070), leuD (NK667_16785).
3) 2-Methylmaleate <=> D-erythro-3-Methylmalate. 2-Methylmaleate + H2O <=> D-erythro-3-Methylmalate (R03898, EC 4.2.1.35). Catalysed by 3-isopropylmalate/(R)-2-methylmalate dehydratase large subunit: leuC; 3-isopropylmalate/(R)-2-methylmalate dehydratase small subunit: leuD.
4) D-erythro-3-Methylmalate <=> 2-Oxobutanoate. 2-Oxobutanoate + CO2 + NADH + H+ <=> D-erythro-3-Methylmalate + NAD+ (R00994, EC 1.1.1.85). Catalysed by 3-isopropylmalate dehydrogenase: leuB (NK667_16775).

## Further reactions
* Pyruvate => (S)-2-Acetolactate. (S)-2-Acetolactate + CO2 <=> 2 Pyruvate (R00226, EC 2.2.1.6). Catalysed by acetolactate synthase I/III small subunit: ilvN (NK667_32505).
* L-threo-3-Methylaspartate <=> L-Glutamate (R00262, EC 5.4.99.1). Catalysed by methylaspartate mutase sigma subunit: NK667_15575; methylaspartate mutase epsilon subunit: NK667_15580.
* Itaconate <=> Itaconyl-CoA. ATP + Itaconate + CoA <=> ADP + Orthophosphate + Itaconyl-CoA (R02404, EC 6.2.1.5). Catalysed by succinyl-CoA synthetase alpha subunit: sucD (NK667_18845); succinyl-CoA synthetase beta subunit: sucC (NK667_18850).
